Receptor: PLXNA1
Organism: Canis lupus familiaris

Ligands in cell-cell communication lists:
1. SEMA3A: listed by ConnectomeDB2025; inferred from the human pair; PMID 10520994, 11239433
2. SEMA3F: listed by ConnectomeDB2025; inferred from the human pair; PMID 11239433, 26156437
3. SEMA3G: listed by ConnectomeDB2025; inferred from the human pair; PMID 32365351
4. SEMA5A: listed by ConnectomeDB2025; inferred from the human pair; PMID 25313870, 26633812
5. SEMA6C: listed by ConnectomeDB2025; inferred from the human pair; PMID 17145500, 22632726
6. SEMA6D: listed by ConnectomeDB2025; inferred from the human pair; PMID 14977921, 17145500, 22632726
7. SLIT1: listed by ConnectomeDB2025; inferred from the human pair; PMID 25485759
8. SLIT2: listed by ConnectomeDB2025; inferred from the human pair; PMID 25485759
9. SLIT3: listed by ConnectomeDB2025; inferred from the human pair; PMID 25485759, 39386533